# SELE
Organism: Pan troglodytes

Ligands in cell-cell communication lists:
1. ANPEP: listed by ConnectomeDB2025; inferred from the human pair; PMID 29777742
2. BSG: listed by ConnectomeDB2025; inferred from the human pair; PMID 19443639
3. CD24: listed by ConnectomeDB2025; inferred from the human pair; PMID 21207944
4. CD34: listed by ConnectomeDB2025; inferred from the human pair; PMID 29296932
5. CD44: listed by ConnectomeDB2025; inferred from the human pair; PMID 11402070, 29777742
6. CEACAM6: listed by ConnectomeDB2025; inferred from the human pair; PMID 1378450
7. GLG1: listed by ConnectomeDB2025; inferred from the human pair; PMID 11404363
8. PODXL: listed by ConnectomeDB2025; inferred from the human pair; PMID 22814396
9. PODXL2: listed by ConnectomeDB2025; inferred from the human pair; PMID 18606703
10. SELPLG: listed by ConnectomeDB2025; inferred from the human pair; PMID 11402070, 22996336, 8621728, 9128259
11. SERPING1: listed by ConnectomeDB2025; inferred from the human pair; PMID 14568956